Organism: Oryza sativa ssp. japonica
Source: MapMan bin assignment (PLAZA 5.0)

Genes assigned to this bin (2):
- LOC4324115 (guanine nucleotide-binding protein subunit beta-like protein A)
- LOC4339539 (guanine nucleotide-binding protein subunit beta-like protein B)

MapMan bin: Protein biosynthesis > ribosome biogenesis > small ribosomal subunit (SSU) > SSU proteome > associated component RACK1
Identifier: 17.1.3.1.33
Parent bin: Protein biosynthesis > ribosome biogenesis > small ribosomal subunit (SSU) > SSU proteome
